A KEGG organism pathway
Organism: Microbacterium aurugineum (Prokaryotes > Bacteria > Actinomycetota > Microbacterium)
Derived from the reference map by orthology, which does not show that the pathway is active here.

Interactions and regulation (reference wiring, genes placed by orthology):
- KV397_01450 [penP] inhibits beta-Lactam antibiotics.
- beta-Lactam antibiotics inhibits KV397_06240 [ftsI].
- beta-Lactam antibiotics indirectly activates KV397_10870 [oppA] group (KV397_10870 [oppA], KV397_10865 [oppB], KV397_10860 [oppC], KV397_01335 [oppF], KV397_10855 [oppF], KV397_15875 [oppF]).
- KV397_10870 [oppA] group indirectly activates KV397_06845 [nagZ]/KV397_13005 [nagZ].

Genes:
- KV397_06845: glycoside hydrolase family 3 protein [K01207; EC 3.2.1.52]
- KV397_13005: glycoside hydrolase family 3 protein [K01207; EC 3.2.1.52]
- KV397_10870: ABC transporter substrate-binding protein [K15580]
- KV397_10865: ABC transporter permease [K15581]
- KV397_10860: ABC transporter permease [K15582]
- KV397_01335: ABC transporter ATP-binding protein [K10823]
- KV397_10855: ABC transporter ATP-binding protein [K10823]
- KV397_15875: ATP-binding cassette domain-containing protein [K10823]
- KV397_01450: class A beta-lactamase-related serine hydrolase [K17836; EC 3.5.2.6]
- KV397_06240: penicillin-binding protein 2 [K03587; EC 3.4.16.4]

The pathway described above: beta-Lactam resistance - Microbacterium aurugineum
KEGG pathway maug01501
Class: Human Diseases > Drug resistance: antimicrobial
